(R)-pantothenate biosynthesis in Teichococcus coralli

Class: Cofactor biosynthesis. Proteins placed by automatic annotation (unreviewed entries).

Sub-pathway: (R)-pantoate from 3-methyl-2-oxobutanoate
Step 2 of 2: 2-dehydropantoate 2-reductase (EC 1.1.1.169). Genes: E0493_08930 (A0A845B8H0), E0493_09205 (A0A845B9S7), E0493_16045 (A0A845BD79)
  (R)-pantoate + NADP(+) = 2-dehydropantoate + NADPH + H(+) [RHEA:16233]

Sub-pathway: (R)-pantothenate from (R)-pantoate and beta-alanine
Step 1 of 1: pantoate--beta-alanine ligase (AMP-forming) (EC 6.3.2.1). Genes: panC (E0493_10860, A0A845BET6)
  (R)-pantoate + beta-alanine + ATP = (R)-pantothenate + AMP + diphosphate + H(+) [RHEA:10912]
